Organism: Pyrenophora seminiperda CCB06. Proteins placed by automatic annotation (unreviewed entries).

Sub-pathway: L-threonine from L-aspartate
Step 2 of 5: aspartate-semialdehyde dehydrogenase (EC 1.2.1.11). Genes: GMOD_00007313 (A0A3M7MCT9)
  L-aspartate 4-semialdehyde + phosphate + NADP(+) = 4-phospho-L-aspartate + NADPH + H(+) [RHEA:24284]
Step 3 of 5: homoserine dehydrogenase (EC 1.1.1.3). Genes: GMOD_00006654 (A0A3M7MAI3)
  L-homoserine + NADP(+) = L-aspartate 4-semialdehyde + NADPH + H(+) [RHEA:15761]
Step 4 of 5: homoserine kinase (EC 2.7.1.39). Genes: GMOD_00008215 (A0A3M7M1X8)
  L-homoserine + ATP = O-phospho-L-homoserine + ADP + H(+) [RHEA:13985]
Step 5 of 5: threonine synthase (EC 4.2.3.1). Genes: GMOD_00002921 (A0A3M7M3G6)
  O-phospho-L-homoserine + H2O = L-threonine + phosphate [RHEA:10840]

Pathway: L-threonine biosynthesis (amino-acid biosynthesis) in Pyrenophora seminiperda CCB06.
